Thymidylate biosynthesis in Candidatus Jettenia caeni

Genome GCA_030583625.1 (Planctomycetota); 4 of 7 orthologous groups present.

- NrdD, Anaerobic ribonucleoside-triphosphate reductase (COG1328; EC 1.1.98.6): QY317_01315 (WKZ15947.1, 769 aa), QY317_06630 (WKZ16982.1, 813 aa)
- Dut, dUTP pyrophosphatase (dUTPase) (COG0756; EC 3.6.1.23): QY317_13155 (WKZ14840.1, 149 aa)
- ThyX, Thymidylate synthase, FAD-dependent (COG1351; EC 2.1.1.148): QY317_02345 (WKZ16147.1, 243 aa)
- Tmk, Thymidylate kinase (COG0125; EC 2.7.4.9): QY317_08245 (WKZ17294.1, 420 aa), QY317_09725 (WKZ14188.1, 228 aa), QY317_13370 (WKZ14883.1, 228 aa)
Not found in this genome: Dcd (COG0717), Dut2 (COG4508), ThyA (COG0207)
